A KEGG organism pathway
Organism: Sanguibacter sp. HDW7 (Prokaryotes > Bacteria > Actinomycetota > Sanguibacter)
Projected from a reference pathway through KEGG orthologs, so not all of it need apply to this organism.

Reactions:
- D-Glucose 1-phosphate => dTDP-glucose. dTTP + D-Glucose 1-phosphate <=> Diphosphate + dTDP-glucose (R02328, EC 2.7.7.24). Catalysed by glucose-1-phosphate thymidylyltransferase: rfbA (G7063_12105).
- dTDP-glucose => dTDP-4-oxo-6-deoxy-D-glucose. dTDP-glucose <=> dTDP-4-oxo-6-deoxy-D-glucose + H2O (R06513, EC 4.2.1.46). Catalysed by dTDP-glucose 4,6-dehydratase: rfbB (G7063_12040).

The pathway described above: Acarbose and validamycin biosynthesis - Sanguibacter sp. HDW7
KEGG pathway sanw00525
Class: Metabolism > Biosynthesis of other secondary metabolites
